# Wnt signaling pathway - Petromyzon marinus (sea lamprey)
KEGG pathway pmrn04310
Organism: Petromyzon marinus (sea lamprey) (Eukaryotes > Animals > other Vertebrates > Jawless fishes)
Derived from the reference map by orthology, which does not show that the pathway is active here.
Class: Environmental Information Processing > Signal transduction

Interactions and regulation (reference wiring, genes placed by orthology):
Key: -> activation, -| inhibition, => induced expression, =| repressed expression, --- binding, -+- dissociation, ..> indirect effect, -/- lost interaction, ... state change.
PORCN -> WNT3 group (WNT3, WNT6, WNT9A, WNT10A, WNT11, WNT16, WNT1, 116952268 [WNT2], 116938687 [WNT3], 116954729 [WNT6], 116943794 [WNT9])
WNT3 group -> FZD3 group (FZD3, FZD4, 116943905 [FZD2], 116954650 [FZD2], 116946589 [FZD3], 116952981 [FZD4], 116938806 [FZD5_8], 116945321 [FZD5_8], 116948707 [FZD5_8], 116940954 [FZD1_7], 116947712 [FZD1_7], 116939050 [FZD9_10]); 116940040 [LRP5_6]/116944328 [LRP5_6]
116940040 [LRP5_6]/116944328 [LRP5_6] --- FZD3 group
FZD3 group ..> DVL3/116950553 [DVL]
DVL3/116950553 [DVL] -| GSK3B
DVL3/116950553 [DVL] --- CSNK2B group (CSNK2B, 116945858 [CSNK2A], 116954157 [CSNK2A], 116956052 [CSNK2A])
GSK3B -| 116943828 [CTNNB1] (phosphorylation)
116943828 [CTNNB1] -> 116956914 [TCF7]/116950998 [TCF7L2]
116956914 [TCF7]/116950998 [TCF7L2] => 116938655 [JUN]; 116952278 [CCND1]/116945545 [CCND2]; 116942497 [MMP7]
NOTUM/116956775 [NOTUM] -| WNT3 group
SFRP2/FRZB/116957716 [SFRP1] -| WNT3 group; FZD3 group
116944602 [PKA]/116951840 [PKA] -| GSK3B
116944602 [PKA]/116951840 [PKA] phosphorylates 116943828 [CTNNB1]
APC2 --- 116943828 [CTNNB1]; DVL3/116950553 [DVL]
116936818 [CSNK1A]/116940699 [CSNK1A] --- 116943828 [CTNNB1]
LZTS2 -| 116943828 [CTNNB1]
MAP3K7 phosphorylates NLK
NLK -| 116956914 [TCF7]/116950998 [TCF7L2] (phosphorylation)
RUVBL1 --- 116956914 [TCF7]/116950998 [TCF7L2]; 116943828 [CTNNB1]
116951439 [EP300] --- 116956914 [TCF7]/116950998 [TCF7L2]
WIF1 -| WNT3 group
116946637 [DKK1_2_4] -| 116940040 [LRP5_6]/116944328 [LRP5_6]
NKD2 -> DVL3/116950553 [DVL]
NKD2 -| DVL3/116950553 [DVL]
DVL3/116950553 [DVL] ..> 116949553 [RAC1] group (116949553 [RAC1], 116950519 [RAC1], 116950520 [RAC1], 116954167 [RAC1])
DVL3/116950553 [DVL] --- VANGL2
116949553 [RAC1] group -> 116940312 [JNK]/116951012 [JNK]
APC2 --- SKP1
SIAH1 --- CACYBP; 116943828 [CTNNB1]
CACYBP --- SKP1
BTRC ubiquitinates 116943828 [CTNNB1]
BTRC --- SKP1
SKP1 --- CUL1
CUL1 --- RBX1
CTBP1/116958794 [CTBP] -| 116956914 [TCF7]/116950998 [TCF7L2]
116941981 [GRO] -| 116956914 [TCF7]/116950998 [TCF7L2]
116942382 [RHOA] group (116942382 [RHOA], 116942383 [RHOA], 116947614 [RHOA], 116949440 [RHOA], 116951254 [RHOA], 116952246 [RHOA]) ..> 116940312 [JNK]/116951012 [JNK]
116942382 [RHOA] group -+- 116939491 [DAAM]/116947661 [DAAM]/116953868 [DAAM]
116942382 [RHOA] group -> ROCK2/116941692 [ROCK2]/116945169 [ROCK2]
116939491 [DAAM]/116947661 [DAAM]/116953868 [DAAM] --- DVL3/116950553 [DVL]
WNT11 -> FZD3 group
FZD3 group --- ROR1; RYK
INVS --- DVL3/116950553 [DVL]
FZD3 group ..> PLCB1 group (PLCB1, 116943154 [PLCB], 116948421 [PLCB], 116953936 [PLCB])
PLCB1 group is linked to 116940339 [CAMK2]/116951021 [CAMK2], 116940267 [PPP3C] group (116940267 [PPP3C], 116956842 [PPP3C], 116939637 [PPP3R], 116947277 [PPP3R], 116948440 [PPP3R], 116954006 [PPP3R]) and 103091824 [PRKCA]/116951511 [PRKCA] via Calcium cation
116940267 [PPP3C] group dephosphorylates 116945985 [NFATC3]

Genes:
PORCN (116949361): protein-serine O-palmitoleoyltransferase porcupine isoform X1 [K00181; EC 2.3.1.250]
116952268: wingless-type MMTV integration site family, member 2 [K00182]
116938687: wingless-type MMTV integration site family, member 3 [K00312]
WNT3 (116943765): wingless-type MMTV integration site family, member 3 [K00312]
WNT6 (116948997): wingless-type MMTV integration site family, member 6 [K00445]
116954729: wingless-type MMTV integration site family, member 6 [K00445]
116943794: wingless-type MMTV integration site family, member 9 [K01064]
WNT9A (116949049): wingless-type MMTV integration site family, member 9 [K01064]
WNT10A (116938689): wingless-type MMTV integration site family, member 10 [K01357]
WNT11 (116952465): wingless-type MMTV integration site family, member 11 [K01384]
116942497: stromelysin-2-like [K01397; EC 3.4.24.23]
WNT16 (116950208): wingless-type MMTV integration site family, member 16 [K01558]
WIF1 (116942435): WNT inhibitory factor 1 [K01691]
APC2 (116953634): adenomatosis polyposis coli protein [K02085]
116943828: catenin beta-1-like isoform X1 [K02105]
116946637: dickkopf 1/2/4 [K02165]
116957716: secreted frizzled-related protein 1 [K02166]
SFRP2 (116942918): secreted frizzled-related protein 2 [K02176]
116943905: frizzled-2-like [K02235]
116954650: frizzled-2-like [K02235]
FZD3 (116942604): frizzled-3 isoform X1 [K02329]
116946589: frizzled-3-like [K02329]
DVL3 (116946923): segment polarity protein dishevelled [K02353]
116950553: segment polarity protein dishevelled [K02353]
116952981: frizzled-4-like [K02354]
FZD4 (116955622): frizzled-4 [K02354]
116938806: frizzled-8-like [K02375]
116945321: frizzled-8-like [K02375]
116948707: frizzled-5-like [K02375]
116940954: frizzled-2-like [K02432]
116947712: frizzled-2-like [K02432]
116956914: transcription factor 7 [K02620]
103091824: protein kinase C alpha type isoform X1 [K02677; EC 2.7.11.13]
116951511: protein kinase C alpha type-like [K02677; EC 2.7.11.13]
116939050: frizzled-9-like [K02842]
116940040: low-density lipoprotein receptor-related protein 6-like [K03068]
116944328: LOW QUALITY PROTEIN: low-density lipoprotein receptor-related protein 6-like [K03068]
GSK3B (116955957): glycogen synthase kinase-3 beta-like isoform X1 [K03083; EC 2.7.11.26]
SKP1 (116956843): S-phase kinase-associated protein 1 [K03094]
116945858: casein kinase II subunit alpha-like isoform X1 [K03097; EC 2.7.11.1]
116954157: casein kinase II subunit alpha isoform X1 [K03097; EC 2.7.11.1]
116956052: casein kinase II subunit alpha-like [K03097; EC 2.7.11.1]
CSNK2B (116955303): casein kinase II subunit beta [K03115]
WNT1 (116949033): wingless-type MMTV integration site family, member 1 [K03209]
NKD2 (116944098): protein naked cuticle homolog 2-like isoform X1 [K03213]
CUL1 (116941024): cullin 1 [K03347]
BTRC (116940554): F-box and WD-40 domain protein 1/11 [K03362]
RBX1 (116951478): E3 ubiquitin-protein ligase RBX1 [K03868; EC 2.3.2.32]
LGR5 (116939855): leucine-rich repeat-containing G-protein coupled receptor 5 [K04309]
116945542: leucine-rich repeat-containing G-protein coupled receptor 4-like [K04309]
116944602: cAMP-dependent protein kinase catalytic subunit alpha-like isoform X1 [K04345; EC 2.7.11.11]
116951840: cAMP-dependent protein kinase catalytic subunit alpha isoform X1 [K04345; EC 2.7.11.11]
116940267: serine/threonine-protein phosphatase 2B catalytic subunit alpha isoform-like isoform X1 [K04348; EC 3.1.3.16]
116956842: serine/threonine-protein phosphatase 2B catalytic subunit alpha isoform-like [K04348; EC 3.1.3.16]
116949553: ras-related C3 botulinum toxin substrate 1-like isoform X1 [K04392]
116950519: ras-related C3 botulinum toxin substrate 1 isoform X1 [K04392]
116950520: ras-related C3 botulinum toxin substrate 1-like [K04392]
116954167: ras-related C3 botulinum toxin substrate 1-like isoform X1 [K04392]
MAP3K7 (116953426): mitogen-activated protein kinase kinase kinase 7 isoform X1 [K04427; EC 2.7.11.25]
116940312: mitogen-activated protein kinase 8 isoform X1 [K04440; EC 2.7.11.24]
116951012: mitogen-activated protein kinase 8-like isoform X1 [K04440; EC 2.7.11.24]
116938655: transcription factor jun-B-like [K04448]
NLK (116950134): serine/threonine-protein kinase NLK [K04468; EC 2.7.11.24]
116950998: transcription factor 7-like 1-A [K04491]
CTBP1 (116940724): C-terminal-binding protein 1 isoform X1 [K04496; EC 1.1.1.428]
116958794: C-terminal-binding protein 1-like isoform X1 [K04496; EC 1.1.1.428]
116941981: transducin-like enhancer protein 4 isoform X1 [K04497]
116951439: CREB-binding protein-like isoform X1 [K04498; EC 2.3.1.48]
RUVBL1 (116949395): ruvB-like 1 [K04499; EC 5.6.2.4]
116952278: G1/S-specific cyclin-D1 [K04503]
SIAH1 (116944178): E3 ubiquitin-protein ligase SIAH1 [K04506; EC 2.3.2.27]
CACYBP (116953152): calcyclin binding protein [K04507]
VANGL2 (116955925): vang-like [K04510]
116939491: disheveled-associated activator of morphogenesis 2-like isoform X1 [K04512]
116947661: disheveled-associated activator of morphogenesis 1-like [K04512]
116953868: disheveled-associated activator of morphogenesis 2-like isoform X1 [K04512]
116942382: rho-related GTP-binding protein RhoA-D-like isoform X1 [K04513]
116942383: rho-related GTP-binding protein RhoA-D-like isoform X1 [K04513]
116947614: rho-related GTP-binding protein RhoA-D isoform X1 [K04513]
116949440: transforming protein RhoA-like [K04513]
116951254: transforming protein RhoA-like [K04513]
116952246: rho-related GTP-binding protein RhoC-like [K04513]
116940339: calcium/calmodulin-dependent protein kinase type II delta chain isoform X1 [K04515; EC 2.7.11.17]
116951021: calcium/calmodulin-dependent protein kinase type II delta chain-like isoform X1 [K04515; EC 2.7.11.17]
CELSR2 (116947580): cadherin EGF LAG seven-pass G-type receptor 2 isoform X1 [K04600]
ROR1 (116951992): inactive tyrosine-protein kinase transmembrane receptor ROR1 [K05122; EC 2.7.10.1]
RYK (116957853): tyrosine-protein kinase RYK [K05128; EC 2.7.10.1]
PLCB1 (116939736): 1-phosphatidylinositol 4,5-bisphosphate phosphodiesterase beta-1 [K05858; EC 3.1.4.11]
116943154: 1-phosphatidylinositol 4,5-bisphosphate phosphodiesterase beta-1-like isoform X1 [K05858; EC 3.1.4.11]
116948421: 1-phosphatidylinositol 4,5-bisphosphate phosphodiesterase beta-1-like isoform X1 [K05858; EC 3.1.4.11]
116953936: 1-phosphatidylinositol 4,5-bisphosphate phosphodiesterase beta-4-like [K05858; EC 3.1.4.11]
116939637: calcineurin subunit B type 1 [K06268]
116947277: calcineurin subunit B type 1-like [K06268]
116948440: calcineurin subunit B type 1-like [K06268]
116954006: calcineurin subunit B type 1-like [K06268]
116936818: casein kinase I-like isoform X1 [K08957; EC 2.7.11.1]
116940699: casein kinase I isoform X1 [K08957; EC 2.7.11.1]
116945545: G1/S-specific cyclin-D2 [K10151]
116945985: nuclear factor of activated T-cells, cytoplasmic 3-like [K17333]
116941692: rho-associated protein kinase 2-like isoform X1 [K17388; EC 2.7.11.39]
ROCK2 (116942542): rho-associated protein kinase 2 isoform X1 [K17388; EC 2.7.11.39]
116945169: rho-associated protein kinase 2-like isoform X1 [K17388; EC 2.7.11.39]
INVS (116938650): inversin [K19626]
NOTUM (116949505): palmitoleoyl-protein carboxylesterase NOTUM-like [K19882; EC 3.1.1.98]
116956775: palmitoleoyl-protein carboxylesterase NOTUM-like [K19882; EC 3.1.1.98]
ANKRD6 (116953279): ankyrin repeat domain-containing protein 6 [K21435]
116946669: WNT1-inducible-signaling pathway protein 1-like isoform X1 [K22471]
116951216: CCN family member 2-like [K22471]
CBY1 (116937572): protein chibby 1 [K23402]
SMAD3 (116939938): mothers against decapentaplegic homolog 3 [K23605]
116941967: mothers against decapentaplegic homolog 3 [K23605]
FRZB (116938756): secreted frizzled-related protein 3 [K25481]
LZTS2 (116940539): leucine zipper putative tumor suppressor 2 [K26471]
116953534: colorectal mutant cancer protein [K26734]
